Organism: Corynebacterium falsenii. Proteins placed by automatic annotation (unreviewed entries).

Sub-pathway: heme O from protoheme
Step 1 of 1: heme o synthase (EC 2.5.1.141). Genes: ctaB (D3M95_03915, A0A418Q8B0)
  heme b + (2E,6E)-farnesyl diphosphate + H2O = Fe(II)-heme o + diphosphate [RHEA:28070]

Pathway: heme O biosynthesis (porphyrin-containing compound metabolism) in Corynebacterium falsenii.
